nucleoside and nucleotide degradation (archaea) in Fistulifera solaris
Subsystem of phaeogem Fistulifera solaris, a genome-scale metabolic model of Fistulifera solaris. It holds 5 reactions and 20 genes.

1. purine-nucleoside phosphorylase
   adenosine + phosphate ⇌ adenine + α-D-ribose-1-phosphate  (cytosol)
   Genes: FisN_20Lh119 and FisN_20Hh119

2. purine-nucleoside phosphorylase
   guanosine + phosphate ⇌ guanine + α-D-ribose-1-phosphate  (cytosol)
   Genes: FisN_20Lh119 and FisN_20Hh119

3. Uridine:orthophosphate ribosyltransferase
   phosphate + uridine ⇌ α-D-ribose-1-phosphate + uracil  (cytosol)
   Genes: FisN_19Hh281 and FisN_19Lh281

4. uridine kinase
   cytidine + ATP → CMP + ADP + H+  (cytosol)
   Genes: (FisN_4Lh374 and FisN_4Hh374) or (FisN_25Lh043 and FisN_25Hh043) or (FisN_7Hh323 and FisN_7Lh323) or (FisN_37Lh031 and FisN_7Hh359 and FisN_37Hh031 and FisN_7Lh359 and FisN_22Lh096 and FisN_7Hu358 and FisN_22Hh096 and FisN_21Hh212) or (FisN_37Hh031 and FisN_37Lh031 and FisN_21Hh212)

5. [ribulose-bisphosphate carboxylase]/[fructose-bisphosphate aldolase]-lysine N-methyltransferase
   D-ribulose-1,5-bisphosphate + CO2 + H2O → 2 3-phospho-D-glycerate + 2 H+  (cytosol)
   Genes: (FisN_3Lh588) or (FisN_3Hh588)